Organism: Spirodela polyrhiza
Source: MapMan bin assignment (MapMan store resource 545)

Genes assigned to this bin (1):
- spipo8g0036800

MapMan bin: Photosynthesis > photorespiration > glycine decarboxylase complex > glycine dehydrogenase component P-protein
Identifier: 1.3.4.1
Parent bin: Photosynthesis > photorespiration > glycine decarboxylase complex
